AGORA2 Fusobacterium necrogenes NCTC10723: Glutamate metabolism
Organism: Fusobacterium necrogenes NCTC10723
5 reactions and 6 genes.

reaction | equation | compartment | EC | gene rule | PMID
GLUR: glutamate racemase | D-Glutamate ⇌ L-glutamate | cytosol | 5.1.1.3 | Fusobacterium_necrogenes_NCTC10723__.RAST.CDS.1193 | -
GLNS: Glutamine Synthetase | ATP + L-glutamate + Ammonium → ADP + L-glutamine + H+ + phosphate | cytosol | 6.3.1.2 | Fusobacterium_necrogenes_NCTC10723__.RAST.CDS.1373 | -
GLUN: glutaminase | L-glutamine + H2O → L-glutamate + Ammonium | cytosol | 1.4.1.13, 1.4.7.1, 3.5.1.2, 3.5.1.38, 4.3.3.6, 6.3.4.2, 6.3.5.2, 6.3.5.4, 6.3.5.5 | Fusobacterium_necrogenes_NCTC10723__.RAST.CDS.135 or Fusobacterium_necrogenes_NCTC10723__.RAST.CDS.1544 | -
GLUDy: glutamate dehydrogenase (NADP) | L-glutamate + H2O + NADP+ ⇌ 2-Oxoglutarate + H+ + NADPH + Ammonium | cytosol | 1.4.1.4 | Fusobacterium_necrogenes_NCTC10723__.RAST.CDS.1107 | -
GLUOX: L-Glutamate:NADP+ oxidoreductase (transaminating) | 2 L-glutamate + NADP+ ⇌ 2-Oxoglutarate + L-glutamine + H+ + NADPH | cytosol | 1.4.1.13 | Fusobacterium_necrogenes_NCTC10723__.RAST.CDS.669 and unknown gene | -